Pathway: Glycolysis / Gluconeogenesis - Nitrospira japonica
KEGG pathway nja00010
Organism: Nitrospira japonica (Prokaryotes > Bacteria > Nitrospirota > Nitrospira)
Derived from the reference map by orthology, which does not show that the pathway is active here.
Class: Metabolism > Carbohydrate metabolism

Glycolysis (Embden-Meyerhof pathway), glucose => pyruvate (module M00001, complete in this genome)
1. alpha-D-Glucose => alpha-D-Glucose 6-phosphate. ATP + alpha-D-Glucose <=> ADP + alpha-D-Glucose 6-phosphate (R01786, EC 2.7.1.2). Catalysed by glucokinase: glk (NSJP_1399). Alternatively: Polyphosphate + alpha-D-Glucose <=> Polyphosphate + alpha-D-Glucose 6-phosphate (R02189, EC 2.7.1.63). Catalysed by polyphosphate glucokinase: NSJP_1160.
2. alpha-D-Glucose 6-phosphate <=> D-Fructose 6-phosphate (R13199, EC 5.3.1.9). Catalysed by glucose-6-phosphate isomerase: pgi (NSJP_2854).
3. D-Fructose 6-phosphate => D-Fructose 1,6-bisphosphate. ATP + D-Fructose 6-phosphate <=> ADP + D-Fructose 1,6-bisphosphate (R00756, EC 2.7.1.11). Catalysed by 6-phosphofructokinase 1: NSJP_0907; ATP-dependent phosphofructokinase / diphosphate-dependent phosphofructokinase: pfkA (NSJP_2864).
4. D-Fructose 1,6-bisphosphate <=> Glycerone phosphate + D-Glyceraldehyde 3-phosphate (R01068, EC 4.1.2.13). Catalysed by fructose-bisphosphate aldolase, class I: fbaB (NSJP_4117).
5. Glycerone phosphate <=> D-Glyceraldehyde 3-phosphate. D-Glyceraldehyde 3-phosphate <=> Glycerone phosphate (R01015, EC 5.3.1.1). Catalysed by triosephosphate isomerase (TIM): tpiA (NSJP_2113).
6. D-Glyceraldehyde 3-phosphate <=> 3-Phospho-D-glyceroyl phosphate. D-Glyceraldehyde 3-phosphate + Orthophosphate + NAD+ <=> 3-Phospho-D-glyceroyl phosphate + NADH + H+ (R01061, EC 1.2.1.12). Catalysed by glyceraldehyde 3-phosphate dehydrogenase (phosphorylating): gapA (NSJP_2115).
7. 3-Phospho-D-glyceroyl phosphate <=> 3-Phospho-D-glycerate. ATP + 3-Phospho-D-glycerate <=> ADP + 3-Phospho-D-glyceroyl phosphate (R01512, EC 2.7.2.3). Catalysed by phosphoglycerate kinase: pgk (NSJP_2114).
8. 3-Phospho-D-glycerate <=> 2-Phospho-D-glycerate. 2-Phospho-D-glycerate <=> 3-Phospho-D-glycerate (R01518, EC 5.4.2.11, 5.4.2.12). Catalysed by 2,3-bisphosphoglycerate-dependent phosphoglycerate mutase: gpmA (NSJP_1523); 2,3-bisphosphoglycerate-independent phosphoglycerate mutase: apgM (NSJP_0748).
9. 2-Phospho-D-glycerate <=> Phosphoenolpyruvate. 2-Phospho-D-glycerate <=> Phosphoenolpyruvate + H2O (R00658, EC 4.2.1.11). Catalysed by enolase 1/2/3: eno (NSJP_4083).
10. Phosphoenolpyruvate => Pyruvate. ATP + Pyruvate <=> ADP + Phosphoenolpyruvate (R00200, EC 2.7.1.40). Catalysed by pyruvate kinase: pyk (NSJP_0906).

Pyruvate oxidation, pyruvate => acetyl-CoA (module M00307, complete in this genome)
1. Pyruvate + Thiamin diphosphate => 2-(alpha-Hydroxyethyl)thiamine diphosphate. Pyruvate + Thiamin diphosphate <=> 2-(alpha-Hydroxyethyl)thiamine diphosphate + CO2 (R00014, EC 1.2.4.1). Catalysed by pyruvate dehydrogenase E1 component: aceE (NSJP_3232).
2. 2-(alpha-Hydroxyethyl)thiamine diphosphate + Enzyme N6-(lipoyl)lysine <=> [Dihydrolipoyllysine-residue acetyltransferase] S-acetyldihydrolipoyllysine + Thiamin diphosphate (R03270, EC 1.2.4.1). Catalysed by pyruvate dehydrogenase E1 component: aceE.
3. [Dihydrolipoyllysine-residue acetyltransferase] S-acetyldihydrolipoyllysine <=> Acetyl-CoA + Enzyme N6-(dihydrolipoyl)lysine. Acetyl-CoA + Enzyme N6-(dihydrolipoyl)lysine <=> CoA + [Dihydrolipoyllysine-residue acetyltransferase] S-acetyldihydrolipoyllysine (R02569, EC 2.3.1.12). Catalysed by pyruvate dehydrogenase E2 component (dihydrolipoyllysine-residue acetyltransferase): NSJP_3231.
* Alternative to steps 1-3: Pyruvate => Acetyl-CoA. Pyruvate + CoA + NAD+ <=> Acetyl-CoA + CO2 + NADH + H+ (R00209, EC 1.2.1.104). Catalysed by pyruvate dehydrogenase E1 component: aceE; dihydrolipoyl dehydrogenase: lpd (NSJP_3562), lpd (NSJP_3230); pyruvate dehydrogenase E2 component (dihydrolipoyllysine-residue acetyltransferase): NSJP_3231. Alternatively: 2 Reduced ferredoxin + Acetyl-CoA + CO2 + 2 H+ <=> 2 Oxidized ferredoxin + Pyruvate + CoA (R01196, EC 1.2.7.1). Catalysed by pyruvate ferredoxin oxidoreductase alpha subunit: forA (NSJP_1791), porA (NSJP_1994); pyruvate ferredoxin oxidoreductase beta subunit: porB (NSJP_1993), forB (NSJP_1787); pyruvate ferredoxin oxidoreductase delta subunit: porE (NSJP_1991); pyruvate ferredoxin oxidoreductase gamma subunit: porC (NSJP_1992), forC (NSJP_1788).
4. Enzyme N6-(dihydrolipoyl)lysine <=> Enzyme N6-(lipoyl)lysine. Enzyme N6-(dihydrolipoyl)lysine + NAD+ <=> Enzyme N6-(lipoyl)lysine + NADH + H+ (R07618, EC 1.8.1.4). Catalysed by dihydrolipoyl dehydrogenase: lpd.

Further reactions
* D-Fructose 1,6-bisphosphate => D-Fructose 6-phosphate. D-Fructose 1,6-bisphosphate + H2O <=> D-Fructose 6-phosphate + Orthophosphate (R00762, EC 3.1.3.11). Catalysed by fructose-1,6-bisphosphatase I: fbp (NSJP_4118).
* beta-D-Glucose => beta-D-Glucose 6-phosphate. ATP + beta-D-Glucose <=> ADP + beta-D-Glucose 6-phosphate (R01600, EC 2.7.1.2). Catalysed by glucokinase: glk.
* beta-D-Glucose => beta-D-Glucose 6-phosphate. Polyphosphate + beta-D-Glucose <=> Polyphosphate + beta-D-Glucose 6-phosphate (R02187, EC 2.7.1.63). Catalysed by polyphosphate glucokinase: NSJP_1160.
* alpha-D-Glucose 6-phosphate <=> beta-D-Glucose 6-phosphate (R02739, EC 5.3.1.9). Catalysed by glucose-6-phosphate isomerase: pgi.
* alpha-D-Glucose 6-phosphate <=> beta-D-Fructose 6-phosphate (R02740, EC 5.3.1.9). Catalysed by glucose-6-phosphate isomerase: pgi.
* D-Fructose 6-phosphate <=> D-Fructose 1,6-bisphosphate. Diphosphate + D-Fructose 6-phosphate <=> Orthophosphate + D-Fructose 1,6-bisphosphate (R00764, EC 2.7.1.90). Catalysed by ATP-dependent phosphofructokinase / diphosphate-dependent phosphofructokinase: pfkA.
* Pyruvate <=> Phosphoenolpyruvate. ATP + Pyruvate + Orthophosphate <=> AMP + Phosphoenolpyruvate + Diphosphate (R00206, EC 2.7.9.1). Catalysed by pyruvate, orthophosphate dikinase: ppdK (NSJP_3865).
* Acetyl-CoA => Acetate. ATP + Acetate + CoA <=> ADP + Acetyl-CoA + Orthophosphate (R00229, EC 6.2.1.13). Catalysed by acetate---CoA ligase (ADP-forming): NSJP_1091.
* Acetate => Acetyl-CoA. ATP + Acetate + CoA <=> AMP + Diphosphate + Acetyl-CoA (R00235, EC 6.2.1.1). Catalysed by acetyl-CoA synthetase: acsA (NSJP_3855).
* Ethanol <=> Acetaldehyde. Ethanol + NADP+ <=> Acetaldehyde + NADPH + H+ (R00746, EC 1.1.1.2). Catalysed by alcohol dehydrogenase (NADP+): yahK (NSJP_3699).
* Ethanol <=> Acetaldehyde. Ethanol + NAD+ <=> Acetaldehyde + NADH + H+ (R00754, EC 1.1.1.1). Catalysed by alcohol dehydrogenase, propanol-preferring: adhA (NSJP_0820).
* D-Glucose 1-phosphate <=> alpha-D-Glucose 6-phosphate (R00959, EC 5.4.2.2). Catalysed by phosphoglucomutase: pgm (NSJP_2853); phosphomannomutase / phosphoglucomutase: algC (NSJP_4120).

Modules complete in this genome
* Glycolysis, core module involving three-carbon compounds (M00002)
* Glycolysis (Embden-Meyerhof pathway), glucose => pyruvate (M00001)
* Pyruvate oxidation, pyruvate => acetyl-CoA (M00307)
